MapMan bin: Protein translocation > chloroplast > thylakoid membrane SRP insertion system > TIC-to-SRP handover factor (LTD)
Species: Musa acuminata
Database: MapMan bin assignment (PLAZA 5.0)
Identifier: 23.1.7.1
Parent bin: Protein translocation > chloroplast > thylakoid membrane SRP insertion system

Genes assigned to this bin (3):
- Ma06_g31070
- Ma09_g11310
- Ma09_g30790
